Organism: Daucus carota
Source: MapMan bin assignment (PLAZA 5.0)

Genes assigned to this bin (2):
- DCAR_003179
- DCAR_030423

MapMan bin: Vesicle trafficking > post-Golgi trafficking > vesicle tethering > TRAPP-II complex-specific components > component TRAPPC2L
Identifier: 22.3.4.6.3
Parent bin: Vesicle trafficking > post-Golgi trafficking > vesicle tethering > TRAPP-II complex-specific components
